# Igfbp2
Organism: Rattus norvegicus (translated from human by orthology)
Identifier: P12843
Protein name: Insulin-like growth factor-binding protein 2

Regulation collected from pathway and interaction resources:
- Signalling regulators without a cited paper, each activates Igfbp2: A6JXD0, Pten, Tgfb1 [Wang]
- Neurod1 (Neurogenic differentiation factor 1) induces transcription of Igfbp2 [ExTRI, GEREDB, HTRI, HTRIdb, DoRothEA confidence D; PMID 19679880]
- Pbx1 represses transcription of Igfbp2 [Pavlidis2021; PMID 17082260]
- Satb1 induces transcription of Igfbp2 [SIGNOR; PMID 17343824]
- Binding partners, no direction known: A6IAK8 [IntAct, Lit-BM-17, SPIKE; PMID 19095771]